# ECM-receptor interaction - Drosophila grimshawi
KEGG pathway dgr04512
Organism: Drosophila grimshawi (Eukaryotes > Animals > Insects > Diptera)
The steps and any description are KEGG's general ones. This genome's genes are matched to them by orthology.
Class: Environmental Information Processing > Signaling molecules and interaction

The extracellular matrix (ECM) consists of a complex mixture of structural and functional macromolecules and serves an important role in tissue and organ morphogenesis and in the maintenance of cell and tissue structure and function. Specific interactions between cells and the ECM are mediated by transmembrane molecules, mainly integrins and perhaps also proteoglycans, CD36, or other cell-surface-associated components. These interactions lead to a direct or indirect control of cellular activities such as adhesion, migration, differentiation, proliferation, and apoptosis. In addition, integrins function as mechanoreceptors and provide a force-transmitting physical link between the ECM and the cytoskeleton. Integrins are a family of glycosylated, heterodimeric transmembrane adhesion receptors that consist of noncovalently bound alpha- and beta-subunits.

## Interactions and regulation (reference wiring, genes placed by orthology)
* Key: -> activation, -| inhibition, => induced expression, =| repressed expression, --- binding, -+- dissociation, ..> indirect effect, -/- lost interaction, ... state change.
* LanB2 group (LanB2, LanB1, wb, LanA) -> 6564801 [SV2]
* LanB2 group -> Dg

## Genes
* vkg (6561569): collagen alpha-1(IV) chain [K06237]
* Col4a1 (6561570): collagen alpha-1(IV) chain [K06237]
* wb (6562217): laminin subunit alpha-1 isoform X2 [K05637]
* LanA (6556915): laminin subunit alpha [K06240]
* LanB1 (6562896): laminin subunit beta-1 [K05636]
* LanB2 (6557539): laminin subunit gamma-1 [K05635]
* 116805222: cartilage oligomeric matrix protein-like [K04659]
* 6562489: uncharacterized protein LOC6562489 [K04659]
* Hml (6558716): hemocytin [K03900]
* 6564801: synaptic vesicle glycoprotein 2B [K06258]
* Dg (6561047): uncharacterized protein LOC6561047 isoform X1 [K06265]
